UMP biosynthesis via salvage pathway in Thermus parvatiensis

Class: Pyrimidine metabolism. Proteins placed by automatic annotation (unreviewed entries).

Sub-pathway: UMP from uracil
Step 1 of 1: uracil phosphoribosyltransferase (EC 2.4.2.9). Genes: upp (RLTM_07458, H7GGY1), upp (AV541_04175, A0A0X8D925)
  UMP + diphosphate = 5-phospho-alpha-D-ribose 1-diphosphate + uracil [RHEA:13017]

Sub-pathway: UMP from uridine
Step 1 of 1: uridine/cytidine kinase (EC 2.7.1.48). Genes: udk (RLTM_04431, H7GFI6)
  cytidine + ATP = CMP + ADP + H(+) [RHEA:24674]
  uridine + ATP = UMP + ADP + H(+) [RHEA:16825]
